Folate biosynthesis - Leisingera methylohalidivorans
KEGG pathway lmd00790
Organism: Leisingera methylohalidivorans (Prokaryotes > Bacteria > Alphaproteobacteria > Leisingera)
The steps and any description are KEGG's general ones. This genome's genes are matched to them by orthology.
Only part of this genome's gene assignments is listed here.
Class: Metabolism > Metabolism of cofactors and vitamins

PreQ1 biosynthesis, GTP => 7-Aminomethyl-7-deazaguanine (module M00988, complete in this genome)
1. GTP => Formamidopyrimidine nucleoside triphosphate. GTP + H2O <=> Formamidopyrimidine nucleoside triphosphate (R00428, EC 3.5.4.16). Catalysed by GTP cyclohydrolase IB: METH_05705.
2. Formamidopyrimidine nucleoside triphosphate => 2,5-Diaminopyrimidine nucleoside triphosphate. Formamidopyrimidine nucleoside triphosphate + H2O <=> 2,5-Diaminopyrimidine nucleoside triphosphate + Formate (R05046, EC 3.5.4.16). Catalysed by GTP cyclohydrolase IB: METH_05705.
3. 2,5-Diaminopyrimidine nucleoside triphosphate <=> 2,5-Diamino-6-(5'-triphosphoryl-3',4'-trihydroxy-2'-oxopentyl)-amino-4-oxopyrimidine (R05048, EC 3.5.4.16). Catalysed by GTP cyclohydrolase IB: METH_05705.
4. 2,5-Diamino-6-(5'-triphosphoryl-3',4'-trihydroxy-2'-oxopentyl)-amino-4-oxopyrimidine => 7,8-Dihydroneopterin 3'-triphosphate. 7,8-Dihydroneopterin 3'-triphosphate + H2O <=> 2,5-Diamino-6-(5'-triphosphoryl-3',4'-trihydroxy-2'-oxopentyl)-amino-4-oxopyrimidine (R04639, EC 3.5.4.16). Catalysed by GTP cyclohydrolase IB: METH_05705.
5. 7,8-Dihydroneopterin 3'-triphosphate => 6-Carboxy-5,6,7,8-tetrahydropterin. 7,8-Dihydroneopterin 3'-triphosphate + H2O <=> 6-Carboxy-5,6,7,8-tetrahydropterin + Acetaldehyde + Triphosphate (R09959, EC 4.1.2.50). Catalysed by 6-pyruvoyltetrahydropterin/6-carboxytetrahydropterin synthase: METH_07025.
6. 6-Carboxy-5,6,7,8-tetrahydropterin => 7-Carboxy-7-carbaguanine. 6-Carboxy-5,6,7,8-tetrahydropterin <=> 7-Carboxy-7-carbaguanine + Ammonia (R10002, EC 4.3.99.3). Catalysed by 7-carboxy-7-deazaguanine synthase: METH_07020.
7. 7-Carboxy-7-carbaguanine => 7-Cyano-7-carbaguanine. 2 ATP + Ammonia + 7-Carboxy-7-carbaguanine <=> 2 AMP + 2 Diphosphate + 7-Cyano-7-carbaguanine (R09978, EC 6.3.4.20). Catalysed by 7-cyano-7-deazaguanine synthase: METH_07030.
8. 7-Cyano-7-carbaguanine => 7-Aminomethyl-7-carbaguanine. 7-Aminomethyl-7-carbaguanine + 2 NADP+ <=> 7-Cyano-7-carbaguanine + 2 NADPH + 2 H+ (R07605, EC 1.7.1.13). Catalysed by 7-cyano-7-deazaguanine reductase: METH_07015.

Molybdenum cofactor biosynthesis, GTP => molybdenum cofactor (module M00880, complete in this genome)
1. GTP => (8S)-3',8-Cyclo-7,8-dihydroguanosine 5'-triphosphate. GTP + S-Adenosyl-L-methionine + Reduced acceptor <=> (8S)-3',8-Cyclo-7,8-dihydroguanosine 5'-triphosphate + 5'-Deoxyadenosine + L-Methionine + Acceptor (R09394, EC 4.1.99.22). Catalysed by GTP 3',8-cyclase: METH_12255.
2. (8S)-3',8-Cyclo-7,8-dihydroguanosine 5'-triphosphate => Precursor Z. (8S)-3',8-Cyclo-7,8-dihydroguanosine 5'-triphosphate + H2O <=> Precursor Z + Diphosphate (R11372, EC 4.6.1.17). Catalysed by cyclic pyranopterin monophosphate synthase: moaC (METH_08930).
3. Precursor Z => Molybdopterin. Precursor Z + 2 Thiocarboxy-[sulfur-carrier protein] <=> Molybdopterin + 2 Sulfur-carrier protein (R09395, EC 2.8.1.12). Catalysed by molybdopterin synthase catalytic subunit: METH_02895.
4. Molybdopterin => Adenylated molybdopterin. ATP + Molybdopterin <=> Diphosphate + Adenylated molybdopterin (R09726, EC 2.7.7.75). Catalysed by molybdopterin adenylyltransferase: METH_03000.
5. Adenylated molybdopterin => Molybdoenzyme molybdenum cofactor. Adenylated molybdopterin + Molybdate <=> Molybdoenzyme molybdenum cofactor + AMP + H2O (R09735, EC 2.10.1.1). Catalysed by molybdopterin molybdotransferase: METH_03090, METH_08935.

Tetrahydrofolate biosynthesis, GTP => THF (module M00126, partly present)
1. GTP => Formamidopyrimidine nucleoside triphosphate. Reaction R00428 (METH_05705), as in step 1 of module M00988.
2. Formamidopyrimidine nucleoside triphosphate => 2,5-Diaminopyrimidine nucleoside triphosphate. Reaction R05046 (METH_05705), as in step 2 of module M00988.
3. 2,5-Diaminopyrimidine nucleoside triphosphate => 2,5-Diamino-6-(5'-triphosphoryl-3',4'-trihydroxy-2'-oxopentyl)-amino-4-oxopyrimidine. Reaction R05048 (METH_05705), as in step 3 of module M00988.
4. 2,5-Diamino-6-(5'-triphosphoryl-3',4'-trihydroxy-2'-oxopentyl)-amino-4-oxopyrimidine => 7,8-Dihydroneopterin 3'-triphosphate. Reaction R04639 (METH_05705), as in step 4 of module M00988.
5. 7,8-Dihydroneopterin 3'-triphosphate => Dihydroneopterin phosphate. Reaction R04638.
6. Dihydroneopterin phosphate => 7,8-Dihydroneopterin. Reaction R04621.
7. 7,8-Dihydroneopterin => 6-(Hydroxymethyl)-7,8-dihydropterin. 7,8-Dihydroneopterin <=> Glycolaldehyde + 6-(Hydroxymethyl)-7,8-dihydropterin (R03504, EC 4.1.2.25). Catalysed by 7,8-dihydroneopterin aldolase/epimerase/oxygenase: METH_13565.
8. 6-(Hydroxymethyl)-7,8-dihydropterin => 6-Hydroxymethyl-7,8-dihydropterin diphosphate. ATP + 6-(Hydroxymethyl)-7,8-dihydropterin <=> AMP + 6-Hydroxymethyl-7,8-dihydropterin diphosphate (R03503, EC 2.7.6.3). Catalysed by 2-amino-4-hydroxy-6-hydroxymethyldihydropteridine diphosphokinase: METH_00735.
9. From the product of step 7: 6-(Hydroxymethyl)-7,8-dihydropterin => Dihydropteroate. 6-(Hydroxymethyl)-7,8-dihydropterin + 4-Aminobenzoate <=> Dihydropteroate + H2O (R03066, EC 2.5.1.15). Catalysed by dihydropteroate synthase: METH_13560.
10. From the product of step 8: 6-Hydroxymethyl-7,8-dihydropterin diphosphate => Dihydropteroate. 6-Hydroxymethyl-7,8-dihydropterin diphosphate + 4-Aminobenzoate <=> Diphosphate + Dihydropteroate (R03067, EC 2.5.1.15). Catalysed by dihydropteroate synthase: METH_13560.
11. Dihydropteroate => Dihydrofolate. ATP + Dihydropteroate + L-Glutamate <=> ADP + Orthophosphate + Dihydrofolate (R02237, EC 6.3.2.12, 6.3.2.17). Catalysed by dihydrofolate synthase / folylpolyglutamate synthase: METH_18720.
12. Dihydrofolate <=> Tetrahydrofolate. Tetrahydrofolate + NAD+ <=> Dihydrofolate + NADH + H+ (R00936, EC 1.5.1.3). Catalysed by dihydrofolate reductase: METH_06390. Alternatively: Tetrahydrofolate + NADP+ <=> Dihydrofolate + NADPH + H+ (R00939, EC 1.5.1.3). Catalysed by dihydrofolate reductase: METH_06390.

Further reactions
* GTP => 2,5-Diamino-6-(5-phospho-D-ribosylamino)pyrimidin-4(3H)-one. GTP + 4 H2O <=> Formate + 2,5-Diamino-6-(5-phospho-D-ribosylamino)pyrimidin-4(3H)-one + 2 Orthophosphate (R00425, EC 3.5.4.25). Catalysed by GTP cyclohydrolase II: METH_19225; 3,4-dihydroxy 2-butanone 4-phosphate synthase / GTP cyclohydrolase II: METH_13020.
* 7,8-Dihydroneopterin 3'-triphosphate => 6-Pyruvoyltetrahydropterin. 7,8-Dihydroneopterin 3'-triphosphate <=> 6-Pyruvoyltetrahydropterin + Triphosphate (R04286, EC 4.2.3.12). Catalysed by 6-pyruvoyltetrahydropterin/6-carboxytetrahydropterin synthase: METH_07025.
* 7,8-Dihydroneopterin => 7,8-Dihydroxanthopterin. 7,8-Dihydroneopterin + Oxygen <=> 7,8-Dihydroxanthopterin + Formate + Glycolaldehyde (R11037, EC 1.13.11.81). Catalysed by 7,8-dihydroneopterin aldolase/epimerase/oxygenase: METH_13565.
* 7,8-Dihydroneopterin <=> 7,8-Dihydromonapterin (R11073, EC 5.1.99.8). Catalysed by 7,8-dihydroneopterin aldolase/epimerase/oxygenase: METH_13565.
* Dihydrofolate <=> Folate. Dihydrofolate + NAD+ <=> Folate + NADH + H+ (R02235, EC 1.5.1.3). Catalysed by dihydrofolate reductase: METH_06390.
* Folate => Tetrahydrofolate. Tetrahydrofolate + 2 NAD+ <=> Folate + 2 NADH + 2 H+ (R00937, EC 1.5.1.3). Catalysed by dihydrofolate reductase: METH_06390.
* Tetrahydrofolate <=> THF-L-glutamate. ATP + Tetrahydrofolate + L-Glutamate <=> ADP + Orthophosphate + THF-L-glutamate (R00942, EC 6.3.2.17). Catalysed by dihydrofolate synthase / folylpolyglutamate synthase: METH_18720.
* Folate => Tetrahydrofolate. Tetrahydrofolate + 2 NADP+ <=> Folate + 2 NADPH + 2 H+ (R00940, EC 1.5.1.3). Catalysed by dihydrofolate reductase: METH_06390.
* Dihydrofolate <=> Folate. Dihydrofolate + NADP+ <=> Folate + NADPH + H+ (R02236, EC 1.5.1.3). Catalysed by dihydrofolate reductase: METH_06390.
* 4a-Hydroxytetrahydrobiopterin => Dihydrobiopterin. 4a-Hydroxytetrahydrobiopterin <=> Dihydrobiopterin + H2O (R04734, EC 4.2.1.96). Catalysed by 4a-hydroxytetrahydrobiopterin dehydratase: METH_15110.
* 7,8-Dihydrobiopterin => Tetrahydrobiopterin. Tetrahydrobiopterin + NADP+ <=> 7,8-Dihydrobiopterin + NADPH + H+ (R11765, EC 1.5.1.3). Catalysed by dihydrofolate reductase: METH_06390.
* Molybdoenzyme molybdenum cofactor => Guanylyl molybdenum cofactor. Molybdoenzyme molybdenum cofactor + GTP <=> Guanylyl molybdenum cofactor + Diphosphate (R11581, EC 2.7.7.77). Catalysed by molybdenum cofactor guanylyltransferase: METH_03080.
* Molybdoenzyme molybdenum cofactor => Cytidylyl molybdenum cofactor. Molybdoenzyme molybdenum cofactor + CTP <=> Cytidylyl molybdenum cofactor + Diphosphate (R11582, EC 2.7.7.76). Catalysed by molybdenum cofactor cytidylyltransferase: METH_10330, METH_11760.
* Chorismate => 4-Amino-4-deoxychorismate. Chorismate + L-Glutamine <=> 4-Amino-4-deoxychorismate + L-Glutamate (R01716, EC 2.6.1.85). Catalysed by para-aminobenzoate synthetase component I: METH_05095.
* 4-Amino-4-deoxychorismate => 4-Aminobenzoate. 4-Amino-4-deoxychorismate <=> 4-Aminobenzoate + Pyruvate (R05553, EC 4.1.3.38). Catalysed by 4-amino-4-deoxychorismate lyase: METH_05100.
* THF-polyglutamate <=> THF-polyglutamate. ATP + THF-polyglutamate(n) + L-Glutamate <=> ADP + Orthophosphate + THF-polyglutamate(n+1) (R04241, EC 6.3.2.17). Catalysed by dihydrofolate synthase / folylpolyglutamate synthase: METH_18720.

Modules complete in this genome
* Molybdenum cofactor biosynthesis, GTP => molybdenum cofactor (M00880)
* PreQ1 biosynthesis, GTP => 7-Aminomethyl-7-deazaguanine (M00988)
